A KEGG organism pathway
Organism: Anthonomus grandis grandis (boll weevil) (Eukaryotes > Animals > Insects > Coleoptera)
The steps and any description are KEGG's general ones. This genome's genes are matched to them by orthology.
Only part of this genome's gene assignments is listed here.

Interactions and regulation (reference wiring, genes placed by orthology)
* ptc inhibits smo.
* 126741626 [BOI] binds ptc.
* Smurf activates ptc.
* Gprk2 activates smo by phosphorylation.
* Pka-C1 group (Pka-C1, 126734537 [PKA], 126741533 [PKA], 126747848 [PKA]) activates smo by phosphorylation.
* CkIalpha group (CkIalpha, gish, 126747017 [CSNK1G], 126738007 [CSNK1E]) activates smo by phosphorylation.

Genes
* sgg (126738978): glycogen synthase kinase-3 beta isoform X1 [K03083; EC 2.7.11.26]
* 126744702: S-phase kinase-associated protein 1 isoform X1 [K03094]
* 126736890: cullin-1-like [K03347]
* slmb (126733912): beta-TrCP isoform X1 [K03362]
* Roc1a (126738105): RING-box protein 1A [K03868; EC 2.3.2.32]
* 126745468: cullin-3 isoform X1 [K03869]
* 126734537: cAMP-dependent protein kinase catalytic subunit beta-like [K04345; EC 2.7.11.11]
* 126741533: cAMP-dependent protein kinase catalytic subunit alpha-like isoform X1 [K04345; EC 2.7.11.11]
* 126747848: cAMP-dependent protein kinase catalytic subunit alpha-like [K04345; EC 2.7.11.11]
* Pka-C1 (126748005): cAMP-dependent protein kinase catalytic subunit 1 [K04345; EC 2.7.11.11]
* Smurf (126744954): E3 ubiquitin-protein ligase SMURF2 [K04678; EC 2.3.2.26]
* ptc (126749195): patched 1 [K06225]
* smo (126737092): smoothened [K06226]
* Su(fu) (126737150): suppressor of fused [K06229]
* Gprk2 (126742206): G protein-coupled receptor kinase 2 [K08291; EC 2.7.11.16]
* CkIalpha (126733730): casein kinase I isoform X1 [K08957; EC 2.7.11.1]
* 126747017: casein kinase I-like isoform X1 [K08958; EC 2.7.11.1]
* gish (126748242): casein kinase I isoform X1 [K08958; EC 2.7.11.1]
* 126738007: casein kinase I-like isoform X1 [K08960; EC 2.7.11.1]
* 126733573: homeobox protein engrailed-1a-like [K09319]
* 126737116: speckle-type POZ protein-like B isoform X1 [K10523]
* rdx (126745406): protein roadkill isoform X1 [K10523]
* 126741626: brother of ihog [K20245]
* rasp (126734939): protein-cysteine N-palmitoyltransferase HHAT [K24678; EC 2.3.1.-]
* disp (126748987): protein dispatched 1 [K24680]

This pathway is Hedgehog signaling pathway - fly - Anthonomus grandis grandis (boll weevil).
KEGG pathway agrg04341
Class: Environmental Information Processing > Signal transduction

Hedgehog (Hh) signaling plays essential roles in embryonic development and adult tissue homeostasis. It is first elucidated by genetic studies in Drosophila and the core of the Hh signaling pathway is conserved in evolution. The Hh signaling components include an important complex composed of Cos2, Fu, SuFu and Ci. In the absence of Hh, Ptc inhibits Smo and the complex promotes the formation of the Ci's repressor form CiR. In the presentation of Hh, binding Hh to Ptc relieves Smo repression, which results in Ci's activation and then the increased transcription of Hh target genes in the nucleus.
